Pathway: Mismatch repair - Pseudomonas brassicacearum subsp. brassicacearum NFM421
KEGG pathway pba03430
Organism: Pseudomonas brassicacearum subsp. brassicacearum NFM421 (Prokaryotes > Bacteria > other Gammaproteobacteria > Pseudomonas)
Projected from a reference pathway through KEGG orthologs, so not all of it need apply to this organism.
Class: Genetic Information Processing > Replication and repair

[Genes]
- PSEBR_a1098: DNA mismatch repair protein, MutS Family domain V [K03555]
- PSEBR_a539: DNA mismatch repair protein [K03572]
- PSEBR_a747: Hypothetical protein [K03657; EC 5.6.2.4]
- PSEBR_a5597: putative DNA helicase II [K03657; EC 5.6.2.4]
- PSEBR_a4468: Exodeoxyribonuclease I [K01141; EC 3.1.11.1]
- PSEBR_a946: putative exodeoxyribonuclease VII, large subunit [K03601; EC 3.1.11.6]
- PSEBR_a5027: exodeoxyribonuclease VII small subunit [K03602; EC 3.1.11.6]
- PSEBR_a1002: Putative single-stranded-DNA-specific exonuclease [K07462; EC 3.1.-.-]
- PSEBR_c2g43: putative single-strand binding protein [K03111]
- PSEBR_a5067: putative single-strand binding protein [K03111]
- PSEBR_a1080: DNA polymerase III alpha subunit [K02337; EC 2.7.7.7]
- PSEBR_a2: DNA polymerase III subunit beta [K02338; EC 2.7.7.7]
- PSEBR_a1712: DNA-directed DNA polymerase (DNA polymerase III, tau subunit) [K02343; EC 2.7.7.7]
- PSEBR_a4953: putative DNA polymerase III, delta subunit [K02340; EC 2.7.7.7]
- PSEBR_a4045: DNA polymerase III, subunit delta [K02341; EC 2.7.7.7]
- PSEBR_a3283: DNA polymerase III subunit epsilon [K02342; EC 2.7.7.7]
- PSEBR_a5192: putative DNA polymerase [K02342; EC 2.7.7.7]
- PSEBR_a4924: Putative exonuclease [K02342; EC 2.7.7.7]
- PSEBR_a4560: Putative DNA polymerase III, chi subunit [K02339; EC 2.7.7.7]
- PSEBR_a1707: DNA ligase (NAD(+)) [K01972; EC 6.5.1.2]
- PSEBR_a5274: putative exported DNA-ligase [K01972; EC 6.5.1.2]
